Peptidoglycan biosynthesis - Elioraea tepida
KEGG pathway elio00550
Organism: Elioraea tepida (Prokaryotes > Bacteria > Alphaproteobacteria > Elioraea)
Derived from the reference map by orthology, which does not show that the pathway is active here.
Class: Metabolism > Glycan biosynthesis and metabolism

## Reactions
  UDP-N-acetyl-alpha-D-glucosamine => UDP-N-acetyl-3-(1-carboxyvinyl)-D-glucosamine. Phosphoenolpyruvate + UDP-N-acetyl-alpha-D-glucosamine <=> UDP-N-acetyl-3-(1-carboxyvinyl)-D-glucosamine + Orthophosphate (R00660, EC 2.5.1.7). Catalysed by UDP-N-acetylglucosamine 1-carboxyvinyltransferase: murA (KO353_12950).
  UDP-N-acetyl-3-(1-carboxyvinyl)-D-glucosamine => UDP-N-acetylmuramate. UDP-N-acetylmuramate + NAD+ <=> UDP-N-acetyl-3-(1-carboxyvinyl)-D-glucosamine + NADH + H+ (R03191, EC 1.3.1.98). Catalysed by UDP-N-acetylmuramate dehydrogenase: murB (KO353_04915).
  UDP-N-acetylmuramate => UDP-N-acetylmuramoyl-L-alanine. ATP + UDP-N-acetylmuramate + L-Alanine <=> ADP + Orthophosphate + UDP-N-acetylmuramoyl-L-alanine (R03193, EC 6.3.2.8). Catalysed by UDP-N-acetylmuramate--alanine ligase: KO353_04910.
  UDP-N-acetylmuramoyl-L-alanine => UDP-N-acetylmuramoyl-L-alanyl-D-glutamate. ATP + UDP-N-acetylmuramoyl-L-alanine + D-Glutamate <=> ADP + Orthophosphate + UDP-N-acetylmuramoyl-L-alanyl-D-glutamate (R02783, EC 6.3.2.9). Catalysed by UDP-N-acetylmuramoylalanine--D-glutamate ligase: KO353_04895.
  UDP-N-acetylmuramoyl-L-alanyl-gamma-D-glutamyl-L-lysine + D-Alanyl-D-alanine => UDPMurNAc(oyl-L-Ala-D-gamma-Glu-L-Lys-D-Ala-D-Ala). ATP + UDP-N-acetylmuramoyl-L-alanyl-gamma-D-glutamyl-L-lysine + D-Alanyl-D-alanine <=> ADP + Orthophosphate + UDPMurNAc(oyl-L-Ala-D-gamma-Glu-L-Lys-D-Ala-D-Ala) (R04573, EC 6.3.2.10). Catalysed by UDP-N-acetylmuramoyl-tripeptide--D-alanyl-D-alanine ligase: murF (KO353_04885).
  UDPMurNAc(oyl-L-Ala-D-gamma-Glu-L-Lys-D-Ala-D-Ala) + di-trans,poly-cis-Undecaprenyl phosphate => MurAc(oyl-L-Ala-D-gamma-Glu-L-Lys-D-Ala-D-Ala)-diphospho-undecaprenol. UDPMurNAc(oyl-L-Ala-D-gamma-Glu-L-Lys-D-Ala-D-Ala) + di-trans,poly-cis-Undecaprenyl phosphate <=> UMP + MurAc(oyl-L-Ala-D-gamma-Glu-L-Lys-D-Ala-D-Ala)-diphospho-undecaprenol (R05629, EC 2.7.8.13). Catalysed by phospho-N-acetylmuramoyl-pentapeptide-transferase: mraY (KO353_04890).
  MurAc(oyl-L-Ala-D-gamma-Glu-L-Lys-D-Ala-D-Ala)-diphospho-undecaprenol => Undecaprenyl-diphospho-N-acetylmuramoyl-(N-acetylglucosamine)-L-alanyl-gamma-D-glutamyl-L-lysyl-D-alanyl-D-alanine. MurAc(oyl-L-Ala-D-gamma-Glu-L-Lys-D-Ala-D-Ala)-diphospho-undecaprenol + UDP-N-acetyl-alpha-D-glucosamine <=> Undecaprenyl-diphospho-N-acetylmuramoyl-(N-acetylglucosamine)-L-alanyl-gamma-D-glutamyl-L-lysyl-D-alanyl-D-alanine + UDP (R05662, EC 2.4.1.227). Catalysed by UDP-N-acetylglucosamine--N-acetylmuramyl-(pentapeptide) pyrophosphoryl-undecaprenol N-acetylglucosamine transferase: murG (KO353_04905).
  UDP-N-acetylmuramoyl-L-alanyl-D-glutamate => UDP-N-acetylmuramoyl-L-alanyl-gamma-D-glutamyl-meso-2,6-diaminopimelate. ATP + UDP-N-acetylmuramoyl-L-alanyl-D-glutamate + meso-2,6-Diaminoheptanedioate <=> ADP + Orthophosphate + UDP-N-acetylmuramoyl-L-alanyl-gamma-D-glutamyl-meso-2,6-diaminopimelate (R02788, EC 6.3.2.13). Catalysed by UDP-N-acetylmuramoyl-L-alanyl-D-glutamate--2,6-diaminopimelate ligase: KO353_04880.
  UDP-N-acetylmuramoyl-L-alanyl-gamma-D-glutamyl-meso-2,6-diaminopimelate + D-Alanyl-D-alanine => UDP-N-acetylmuramoyl-L-alanyl-D-glutamyl-6-carboxy-L-lysyl-D-alanyl-D-alanine. ATP + UDP-N-acetylmuramoyl-L-alanyl-gamma-D-glutamyl-meso-2,6-diaminopimelate + D-Alanyl-D-alanine <=> ADP + Orthophosphate + UDP-N-acetylmuramoyl-L-alanyl-D-glutamyl-6-carboxy-L-lysyl-D-alanyl-D-alanine (R04617, EC 6.3.2.10). Catalysed by UDP-N-acetylmuramoyl-tripeptide--D-alanyl-D-alanine ligase: murF.
  UDP-N-acetylmuramoyl-L-alanyl-D-glutamyl-6-carboxy-L-lysyl-D-alanyl-D-alanine + di-trans,poly-cis-Undecaprenyl phosphate => Undecaprenyl-diphospho-N-acetylmuramoyl-L-alanyl-D-glutamyl-meso-2,6-diaminopimeloyl-D-alanyl-D-alanine. UDP-N-acetylmuramoyl-L-alanyl-D-glutamyl-6-carboxy-L-lysyl-D-alanyl-D-alanine + di-trans,poly-cis-Undecaprenyl phosphate <=> UMP + Undecaprenyl-diphospho-N-acetylmuramoyl-L-alanyl-D-glutamyl-meso-2,6-diaminopimeloyl-D-alanyl-D-alanine (R05630, EC 2.7.8.13). Catalysed by phospho-N-acetylmuramoyl-pentapeptide-transferase: mraY.
  Undecaprenyl-diphospho-N-acetylmuramoyl-L-alanyl-D-glutamyl-meso-2,6-diaminopimeloyl-D-alanyl-D-alanine => Undecaprenyl-diphospho-N-acetylmuramoyl-(N-acetylglucosamine)-L-alanyl-D-glutamyl-meso-2,6-diaminopimeloyl-D-alanyl-D-alanine. Undecaprenyl-diphospho-N-acetylmuramoyl-L-alanyl-D-glutamyl-meso-2,6-diaminopimeloyl-D-alanyl-D-alanine + UDP-N-acetyl-alpha-D-glucosamine <=> Undecaprenyl-diphospho-N-acetylmuramoyl-(N-acetylglucosamine)-L-alanyl-D-glutamyl-meso-2,6-diaminopimeloyl-D-alanyl-D-alanine + UDP (R05032, EC 2.4.1.227). Catalysed by UDP-N-acetylglucosamine--N-acetylmuramyl-(pentapeptide) pyrophosphoryl-undecaprenol N-acetylglucosamine transferase: murG.
  UDP-N-acetyl-3-(1-carboxyvinyl)-D-glucosamine => UDP-N-acetylmuramate. UDP-N-acetylmuramate + NADP+ <=> UDP-N-acetyl-3-(1-carboxyvinyl)-D-glucosamine + NADPH + H+ (R03192, EC 1.3.1.98). Catalysed by UDP-N-acetylmuramate dehydrogenase: murB.
  D-Alanine <=> D-Alanyl-D-alanine. ATP + 2 D-Alanine <=> ADP + Orthophosphate + D-Alanyl-D-alanine (R01150, EC 6.3.2.4). Catalysed by D-alanine-D-alanine ligase: KO353_04920.
  trans,trans-Farnesyl diphosphate => di-trans,poly-cis-Undecaprenyl diphosphate. trans,trans-Farnesyl diphosphate + 8 Isopentenyl diphosphate <=> di-trans,poly-cis-Undecaprenyl diphosphate + 8 Diphosphate (R06447, EC 2.5.1.31). Catalysed by undecaprenyl diphosphate synthase: uppS (KO353_15745).
  di-trans,poly-cis-Undecaprenyl diphosphate => di-trans,poly-cis-Undecaprenyl phosphate. di-trans,poly-cis-Undecaprenyl diphosphate + H2O <=> di-trans,poly-cis-Undecaprenyl phosphate + Orthophosphate (R05627, EC 3.6.1.27). Catalysed by undecaprenyl-diphosphatase: KO353_09570.

## Other genes on the map
  KO353_09335: PBP1A family penicillin-binding protein [K05366; EC 2.4.99.28, 3.4.16.4]
  KO353_10160: penicillin-binding protein 1A [K05366; EC 2.4.99.28, 3.4.16.4]
  mrdA (KO353_13920): penicillin-binding protein 2 [K05515; EC 3.4.16.4]
  KO353_04875: penicillin-binding protein 2 [K03587; EC 3.4.16.4]
  KO353_11600: D-alanyl-D-alanine carboxypeptidase [K07258; EC 3.4.16.4]
  KO353_02055: D-alanyl-D-alanine carboxypeptidase [K07258; EC 3.4.16.4]
